Organism: Plasmodium falciparum 3D7. Proteins placed by automatic annotation (unreviewed entries).

Other members. Genes: PF3D7_1033100 (Q8IJ77)

Pathway: S-adenosylmethioninamine biosynthesis (amine and polyamine biosynthesis) in Plasmodium falciparum 3D7.
